Organism: Lotus japonicus
Source: MapMan bin assignment (MapMan store resource 543)

Genes assigned to this bin (4):
lotjagi3g1v0130200 lotjagi3g1v0300500 lotjagi4g1v0149400 lotjagi5g1v0247000

MapMan bin: Nucleotide metabolism > pyrimidines > de novo biosynthesis > CTP synthetase (CTPS)
Identifier: 6.2.1.6
Parent bin: Nucleotide metabolism > pyrimidines > de novo biosynthesis
